Sphingolipid metabolism in Panicum hallii var. hallii

Class: Lipid metabolism. Proteins placed by automatic annotation (unreviewed entries).

Member: serine C-palmitoyltransferase (EC 2.3.1.50). Genes: GQ55_8G183600 (A0A2T7CNT9), GQ55_5G031200 (A0A2T7DC24)
  L-serine + hexadecanoyl-CoA + H(+) = 3-oxosphinganine + CO2 + CoA [RHEA:14761]
Other members. Genes: GQ55_5G050500 (A0A2T7DCW6)
